Organism: Oryza sativa Japonica Group
Source: MapMan bin assignment (MapMan store resource 541)

Synthase (2):
- LOC4332425 (trifunctional UDP-glucose 4,6-dehydratase/UDP-4-keto-6-deoxy-D-glucose 3,5-epimerase/UDP-4-keto-L-rhamnose-reductase RHM1)
- LOC_Os05g11360

Synthase (1):
LOC9267465

MapMan bin: Carbohydrate metabolism > nucleotide sugar biosynthesis > nucleotide rhamnose biosynthesis
Identifier: 3.13.6
Parent bin: Carbohydrate metabolism > nucleotide sugar biosynthesis
Child terms with annotated genes: Carbohydrate metabolism > nucleotide sugar biosynthesis > nucleotide rhamnose biosynthesis > UDP-L-rhamnose synthase (RHM) (2); Carbohydrate metabolism > nucleotide sugar biosynthesis > nucleotide rhamnose biosynthesis > dTDP-rhamnose synthase (NRS-ER) (1)
